Organism: Miscanthus sinensis
Source: MapMan bin assignment (PLAZA 5.0)

Genes assigned to this bin (2):
- Misin05G210100
- Misin06G225900

MapMan bin: Nutrient uptake > metal homeostasis > iron > regulation > iron-binding sensor (HRZ/BRUTUS)
Identifier: 25.4.2.1.1
Parent bin: Nutrient uptake > metal homeostasis > iron > regulation
